UMP biosynthesis via de novo pathway in Sylvia borin

Class: Pyrimidine metabolism. Proteins placed by automatic annotation (unreviewed entries).

Sub-pathway: orotate from (S)-dihydroorotate (quinone route)
Step 1 of 1: dihydroorotate dehydrogenase (quinone) (EC 1.3.5.2). Genes: Dhodh (SYLBOR_R03755, A0A7L1FIM7)
  (S)-dihydroorotate + a quinone = orotate + a quinol [RHEA:30187]

Sub-pathway: UMP from orotate
Step 2 of 2: orotidine-5'-phosphate decarboxylase (EC 4.1.1.23); orotate phosphoribosyltransferase (EC 2.4.2.10). Genes: Umps (SYLBOR_R10754, A0A7L1FEU3)
  orotidine 5'-phosphate + H(+) = UMP + CO2 [RHEA:11596]
  orotidine 5'-phosphate + diphosphate = orotate + 5-phospho-alpha-D-ribose 1-diphosphate [RHEA:10380]
